One subsystem of EMBL GEMs Spirochaeta cellobiosiphila DSM 17781, a genome-scale metabolic model of Spirochaeta cellobiosiphila DSM 17781: 4 reactions and 5 genes.
The model file names no subsystems; reactions are grouped by the subsystem or pathway that their identifiers have in BiGG, VMH, KEGG or MetaCyc, so a group may be only a fragment of its pathway.

reaction | equation | compartment | EC | gene rule | PMID
Arabinose reductase | L-Arabinose + H+ + NADPH <=> NADP+ + L Arabinitol | cytosol | 1.1.1.2, 1.1.1.21 | WP_028975249.1 | -
Alpha N arabinofuranosidase | 3 H2O + Alpha L Arabinan => 3 L-Arabinose | extracellular space | - | WP_028973863.1 or WP_028974668.1 | -
Maltodextrin glucosidase  dextrin | 2 H2O + Dextrin => 2 D-Glucose | cytosol | - | WP_028974464.1 | -
Salicin 6 phosphate glucohydrolase | H2O + Salicin 6-phosphate => D-Glucose 6-phosphate + 2 Hydroxymethyl phenol | cytosol | 3.2.1.86 | WP_028973690.1 | -

Genes: WP_028975249.1, WP_028973863.1, WP_028974668.1, WP_028974464.1, WP_028973690.1

Subsystem: Carbohydrates and related molecules